Pathway: Biosynthesis of various antibiotics - Streptomyces bingchenggensis
KEGG pathway sbh00998
Organism: Streptomyces bingchenggensis (Prokaryotes > Bacteria > Actinomycetota > Streptomyces)
Derived from the reference map by orthology, which does not show that the pathway is active here.
Class: Metabolism > Biosynthesis of other secondary metabolites

## Pentalenolactone biosynthesis, farnesyl-PP => pentalenolactone (module M00819, complete in this genome)
1. trans,trans-Farnesyl diphosphate => Pentalenene. trans,trans-Farnesyl diphosphate <=> Pentalenene + Diphosphate (R02305, EC 4.2.3.7). Catalysed by pentalenene synthase: SBI_09679.
2. Pentalenene => Pentalen-13-al. Pentalenene + 4 Reduced ferredoxin + 4 H+ + 2 Oxygen <=> Pentalen-13-al + 4 Oxidized ferredoxin + 3 H2O (R09814, EC 1.14.15.32). Catalysed by pentalenene oxygenase: cyp48 (SBI_09680).
3. Pentalen-13-al => 1-Deoxypentalenate. Reaction R11315. No gene is listed for this step.
4. 1-Deoxypentalenate => 1-Deoxy-11beta-hydroxypentalenate. 1-Deoxypentalenate + 2-Oxoglutarate + Oxygen <=> 1-Deoxy-11beta-hydroxypentalenate + Succinate + CO2 (R10157, EC 1.14.11.35). Catalysed by 1-deoxypentalenic acid 11beta-hydroxylase: SBI_09673.
5. 1-Deoxy-11beta-hydroxypentalenate => 1-Deoxy-11-oxopentalenate. 1-Deoxy-11beta-hydroxypentalenate + NAD+ <=> 1-Deoxy-11-oxopentalenate + NADH + H+ (R10156, EC 1.1.1.340). Catalysed by 1-deoxy-11beta-hydroxypentalenate dehydrogenase: SBI_09675.
6. 1-Deoxy-11-oxopentalenate => Pentalenolactone D. 1-Deoxy-11-oxopentalenate + NADPH + H+ + Oxygen <=> Pentalenolactone D + NADP+ + H2O (R10154, EC 1.14.13.170). Catalysed by pentalenolactone D synthase: SBI_09676.
7. Pentalenolactone D => Pentalenolactone F. Pentalenolactone D + 2 2-Oxoglutarate + 2 Oxygen <=> Pentalenolactone F + 2 Succinate + 2 CO2 + H2O (R10145, EC 1.14.11.36). Catalysed by pentalenolactone F synthase: SBI_09677.
8. Pentalenolactone F => Pentalenolactone. Pentalenolactone F + Oxygen + 2 Reduced ferredoxin + 2 H+ <=> Pentalenolactone + 2 Oxidized ferredoxin + 2 H2O (R10162, EC 1.14.19.8). Catalysed by pentalenolactone synthase: cyp47 (SBI_09672).

## Further reactions
- Anthraniloyl-CoA => 2-Methylquinolin-4-ol. Anthraniloyl-CoA + 2 Malonyl-CoA <=> 2-Methylquinolin-4-ol + 3 CO2 + 3 CoA (R12049, EC 2.3.1.-). Catalysed by acyl carrier protein: SBI_00712, SBI_07190, SBI_01607, SBI_00981, SBI_01947, SBI_03119, acpP (SBI_07452), SBI_06742, SBI_06756, SBI_06797, SBI_07646, acpP (SBI_07648), SBI_03114.
- L-Aspartate => (2S)-2-Nitrobutanedioate. L-Aspartate + 3 NADPH + 3 H+ + 3 Oxygen <=> (2S)-2-Nitrobutanedioate + 3 NADP+ + 4 H2O (R12907, EC 1.14.13.248). Catalysed by L-aspartate N-monooxygenase (nitrosuccinate-forming): SBI_03173, SBI_07518.
- (2S)-2-Nitrobutanedioate => Nitrite. (2S)-2-Nitrobutanedioate <=> Fumarate + Nitrite (R12947, EC 4.3.99.5). Catalysed by nitrosuccinate lyase: SBI_03174.
- 1-Deoxy-11-oxopentalenate => Neopentalenolactone D. 1-Deoxy-11-oxopentalenate + NADPH + H+ + Oxygen <=> Neopentalenolactone D + NADP+ + H2O (R10155, EC 1.14.13.171). Catalysed by pentalenolactone D synthase: SBI_09676.
- O-Phospho-L-serine => N-[(2S)-2-Amino-2-carboxyethyl]-L-glutamate. O-Phospho-L-serine + L-Glutamate <=> N-[(2S)-2-Amino-2-carboxyethyl]-L-glutamate + Orthophosphate (R11705, EC 2.5.1.140). Catalysed by N-(2-amino-2-carboxyethyl)-L-glutamate synthase: cysM1 (SBI_01118), cysM4 (SBI_06801), SBI_06058.

## Modules complete in this genome
- Pentalenolactone biosynthesis, farnesyl-PP => pentalenolactone (M00819)
